# Biosynthesis of various siderophores - Roseinatronobacter sp. S2
KEGG pathway pbae00975
Organism: Roseinatronobacter sp. S2 (Prokaryotes > Bacteria > Alphaproteobacteria > Roseinatronobacter)
Derived from the reference map by orthology, which does not show that the pathway is active here.
Class: Metabolism > Biosynthesis of other secondary metabolites

Reactions
  L-Ornithine <=> D-Ornithine (R00672, EC 5.1.1.12). Catalysed by ornithine racemase: P8S53_00490.
  Links L-Aspartate 4-semialdehyde and L-2,4-Diaminobutanoate. L-Glutamate + L-Aspartate 4-semialdehyde <=> 2-Oxoglutarate + L-2,4-Diaminobutanoate (R06977, EC 2.6.1.76). Catalysed by diaminobutyrate-2-oxoglutarate transaminase: ectB (P8S53_08945).
